3',5'-cyclic AMP degradation in Ceratitis capitata

Class: Purine metabolism. Proteins placed by automatic annotation (unreviewed entries).

Other members. Genes: PDE8B (W8ARC4), CCAP1982_LOCUS23357 (A0A811VHR0)
